Proteasomal Pup-dependent pathway in Mycobacterium ahvazicum

Class: Protein degradation. Proteins placed by automatic annotation (unreviewed entries).

Other members. Genes: pup (MAAFP003_3216, A0A2K4YCM4), MAAFP003_3217 (A0A2K4YCP1), pafA (MAAFP003_3213, A0A2K4YCQ3)
